Phytohormone action > signalling peptides > CRP (cysteine-rich-peptide) category
Beta vulgaris subsp. vulgaris, MapMan bin assignment (MapMan store resource 534)

Identifier: 11.10.2
Parent bin: Phytohormone action > signalling peptides
Child terms with annotated genes: Phytohormone action > signalling peptides > CRP (cysteine-rich-peptide) category > GASA/GAST-peptide activity (18); Phytohormone action > signalling peptides > CRP (cysteine-rich-peptide) category > STIG1-peptide activity (3); Phytohormone action > signalling peptides > CRP (cysteine-rich-peptide) category > EPF/EPFL-peptide activity (12); Phytohormone action > signalling peptides > CRP (cysteine-rich-peptide) category > RALF/RALFL-peptide activity (26); Phytohormone action > signalling peptides > CRP (cysteine-rich-peptide) category > EC1-peptide activity (2)

Phytohormone action > signalling peptides > CRP (cysteine-rich-peptide) category > GASA/GAST-peptide activity (18):
bv1_000970_ndes, bv1_000980_ohtg, bv1_015340_gfmt, bv1_016100_memx, bv1_016120_hzsp, bv3_062340_hpte, bv4_073420_sahn, bv5_114760_kzjz, bv5_114770_nmch, bv5_114780_kdtp, bv6_127650_uios, bv7_169050_omxa, bv7_169070_icxf, bv7_169080_scmp, bv8_184520_gnsk, bv9_214730_xhsg, bv9_214750_icra, bv_001870_wzao

Phytohormone action > signalling peptides > CRP (cysteine-rich-peptide) category > STIG1-peptide activity (3):
bv4_088650_pmnh, bv8_185720_kmzh, bv_000510_ffys

Phytohormone action > signalling peptides > CRP (cysteine-rich-peptide) category > EPF/EPFL-peptide activity (12):
bv1_021400_stne, bv6_137290_jqom, bv9_219220_fqos, bv5_126630_ehhd, bv2_033750_mkyn, bv1_021780_heut, bv5_124040_uoqy, bv8_194000_prxq, bv7_175730_unnk, bv7_170410_zhgp, bv6_134850_oequ, bv9_219610_udue

Phytohormone action > signalling peptides > CRP (cysteine-rich-peptide) category > RALF/RALFL-peptide activity (26):
bv9_217010_ehmr, bv2_027930_thkq, bv4_075780_jxgn, bv_008520_xfex, bv3_061150_mgpz, bv7_164620_togr, bv_008000_efrt, bv5_114170_mziy, bv7_162840_npek, bv4_091750_rown, bv4_091220_zayg, bv9_204420_kayo, bv1_008200_sgzq, bv4_086900_rigp, bv2_027900_dprt, bv2_036910_pgri, bv2_027950_jjqx, bv9_206560_rgug, bv4_091740_nmii, bv3_053500_xwyt, bv9_223970_huhh, bv4_087260_yeqh, bv7_174790_eqkf, bv2_027970_zpyw, bv3_065450_zowy,
bv3_065370_cjkz

Phytohormone action > signalling peptides > CRP (cysteine-rich-peptide) category > EC1-peptide activity (2):
bv8_182930_hzgp bv3_052510_xzdh
